Pathway: Folate biosynthesis - Corynebacterium pseudodiphtheriticum
KEGG pathway cpsp00790
Organism: Corynebacterium pseudodiphtheriticum (Prokaryotes > Bacteria > Actinomycetota > Corynebacterium)
Projected from a reference pathway through KEGG orthologs, so not all of it need apply to this organism.
Class: Metabolism > Metabolism of cofactors and vitamins

[Tetrahydrofolate biosynthesis, GTP => THF (module M00126, partly present)]
Step 1: GTP => Formamidopyrimidine nucleoside triphosphate. GTP + H2O <=> Formamidopyrimidine nucleoside triphosphate (R00428, EC 3.5.4.16). Catalysed by GTP cyclohydrolase IA: folE (L9H27_01710).
Step 2: Formamidopyrimidine nucleoside triphosphate => 2,5-Diaminopyrimidine nucleoside triphosphate. Formamidopyrimidine nucleoside triphosphate + H2O <=> 2,5-Diaminopyrimidine nucleoside triphosphate + Formate (R05046, EC 3.5.4.16). Catalysed by GTP cyclohydrolase IA: folE.
Step 3: 2,5-Diaminopyrimidine nucleoside triphosphate <=> 2,5-Diamino-6-(5'-triphosphoryl-3',4'-trihydroxy-2'-oxopentyl)-amino-4-oxopyrimidine (R05048, EC 3.5.4.16). Catalysed by GTP cyclohydrolase IA: folE.
Step 4: 2,5-Diamino-6-(5'-triphosphoryl-3',4'-trihydroxy-2'-oxopentyl)-amino-4-oxopyrimidine => 7,8-Dihydroneopterin 3'-triphosphate. 7,8-Dihydroneopterin 3'-triphosphate + H2O <=> 2,5-Diamino-6-(5'-triphosphoryl-3',4'-trihydroxy-2'-oxopentyl)-amino-4-oxopyrimidine (R04639, EC 3.5.4.16). Catalysed by GTP cyclohydrolase IA: folE.
Step 5: 7,8-Dihydroneopterin 3'-triphosphate => Dihydroneopterin phosphate. Reaction R04638. No gene is listed for this step.
Step 6: Dihydroneopterin phosphate => 7,8-Dihydroneopterin. Reaction R04621. No gene is listed for this step.
Step 7: 7,8-Dihydroneopterin => 6-(Hydroxymethyl)-7,8-dihydropterin. 7,8-Dihydroneopterin <=> Glycolaldehyde + 6-(Hydroxymethyl)-7,8-dihydropterin (R03504, EC 4.1.2.25). Catalysed by 7,8-dihydroneopterin aldolase/epimerase/oxygenase: folB (L9H27_01720).
Step 8: 6-(Hydroxymethyl)-7,8-dihydropterin => 6-Hydroxymethyl-7,8-dihydropterin diphosphate. ATP + 6-(Hydroxymethyl)-7,8-dihydropterin <=> AMP + 6-Hydroxymethyl-7,8-dihydropterin diphosphate (R03503, EC 2.7.6.3). Catalysed by 2-amino-4-hydroxy-6-hydroxymethyldihydropteridine diphosphokinase: folK (L9H27_01725).
Step 9: From the product of step 7: 6-(Hydroxymethyl)-7,8-dihydropterin => Dihydropteroate. 6-(Hydroxymethyl)-7,8-dihydropterin + 4-Aminobenzoate <=> Dihydropteroate + H2O (R03066, EC 2.5.1.15). Catalysed by dihydropteroate synthase: folP (L9H27_01715), folP (L9H27_04115).
Step 10: From the product of step 8: 6-Hydroxymethyl-7,8-dihydropterin diphosphate => Dihydropteroate. 6-Hydroxymethyl-7,8-dihydropterin diphosphate + 4-Aminobenzoate <=> Diphosphate + Dihydropteroate (R03067, EC 2.5.1.15). Catalysed by dihydropteroate synthase: folP.
Step 11: Dihydropteroate => Dihydrofolate. ATP + Dihydropteroate + L-Glutamate <=> ADP + Orthophosphate + Dihydrofolate (R02237, EC 6.3.2.12, 6.3.2.17). Catalysed by dihydrofolate synthase / folylpolyglutamate synthase: L9H27_02670.
Step 12: Dihydrofolate <=> Tetrahydrofolate. Tetrahydrofolate + NAD+ <=> Dihydrofolate + NADH + H+ (R00936, EC 1.5.1.3). Catalysed by dihydrofolate reductase: L9H27_03365. Alternatively: Tetrahydrofolate + NADP+ <=> Dihydrofolate + NADPH + H+ (R00939, EC 1.5.1.3). Catalysed by dihydrofolate reductase: L9H27_03365.

[Molybdenum cofactor biosynthesis, GTP => molybdenum cofactor (module M00880, partly present)]
Step 1: GTP => (8S)-3',8-Cyclo-7,8-dihydroguanosine 5'-triphosphate. GTP + S-Adenosyl-L-methionine + Reduced acceptor <=> (8S)-3',8-Cyclo-7,8-dihydroguanosine 5'-triphosphate + 5'-Deoxyadenosine + L-Methionine + Acceptor (R09394, EC 4.1.99.22). Catalysed by GTP 3',8-cyclase: moaA (L9H27_04335).
Step 2: (8S)-3',8-Cyclo-7,8-dihydroguanosine 5'-triphosphate => Precursor Z. (8S)-3',8-Cyclo-7,8-dihydroguanosine 5'-triphosphate + H2O <=> Precursor Z + Diphosphate (R11372, EC 4.6.1.17). Catalysed by cyclic pyranopterin monophosphate synthase: moaC (L9H27_04325).
Step 3: Precursor Z => Molybdopterin. Precursor Z + 2 Thiocarboxy-[sulfur-carrier protein] <=> Molybdopterin + 2 Sulfur-carrier protein (R09395, EC 2.8.1.12). Catalysed by molybdopterin synthase catalytic subunit: L9H27_04310.
Step 4: Molybdopterin => Adenylated molybdopterin. Reaction R09726. No gene is listed for this step.
Step 5: Adenylated molybdopterin => Molybdoenzyme molybdenum cofactor. Adenylated molybdopterin + Molybdate <=> Molybdoenzyme molybdenum cofactor + AMP + H2O (R09735, EC 2.10.1.1). Catalysed by molybdopterin molybdotransferase: L9H27_03540, L9H27_04295, L9H27_04330.

[Further reactions]
- GTP => 2,5-Diamino-6-(5-phospho-D-ribosylamino)pyrimidin-4(3H)-one. GTP + 4 H2O <=> Formate + 2,5-Diamino-6-(5-phospho-D-ribosylamino)pyrimidin-4(3H)-one + 2 Orthophosphate (R00425, EC 3.5.4.25). Catalysed by 3,4-dihydroxy 2-butanone 4-phosphate synthase / GTP cyclohydrolase II: L9H27_05620.
- 7,8-Dihydroneopterin => 7,8-Dihydroxanthopterin. 7,8-Dihydroneopterin + Oxygen <=> 7,8-Dihydroxanthopterin + Formate + Glycolaldehyde (R11037, EC 1.13.11.81). Catalysed by 7,8-dihydroneopterin aldolase/epimerase/oxygenase: folB.
- 7,8-Dihydroneopterin <=> 7,8-Dihydromonapterin (R11073, EC 5.1.99.8). Catalysed by 7,8-dihydroneopterin aldolase/epimerase/oxygenase: folB.
- Dihydrofolate <=> Folate. Dihydrofolate + NAD+ <=> Folate + NADH + H+ (R02235, EC 1.5.1.3). Catalysed by dihydrofolate reductase: L9H27_03365.
- Folate => Tetrahydrofolate. Tetrahydrofolate + 2 NAD+ <=> Folate + 2 NADH + 2 H+ (R00937, EC 1.5.1.3). Catalysed by dihydrofolate reductase: L9H27_03365.
- Tetrahydrofolate <=> THF-L-glutamate. ATP + Tetrahydrofolate + L-Glutamate <=> ADP + Orthophosphate + THF-L-glutamate (R00942, EC 6.3.2.17). Catalysed by dihydrofolate synthase / folylpolyglutamate synthase: L9H27_02670.
- Folate => Tetrahydrofolate. Tetrahydrofolate + 2 NADP+ <=> Folate + 2 NADPH + 2 H+ (R00940, EC 1.5.1.3). Catalysed by dihydrofolate reductase: L9H27_03365.
- Dihydrofolate <=> Folate. Dihydrofolate + NADP+ <=> Folate + NADPH + H+ (R02236, EC 1.5.1.3). Catalysed by dihydrofolate reductase: L9H27_03365.
- 7,8-Dihydrobiopterin => Tetrahydrobiopterin. Tetrahydrobiopterin + NADP+ <=> 7,8-Dihydrobiopterin + NADPH + H+ (R11765, EC 1.5.1.3). Catalysed by dihydrofolate reductase: L9H27_03365.
- Chorismate => 4-Amino-4-deoxychorismate. Chorismate + L-Glutamine <=> 4-Amino-4-deoxychorismate + L-Glutamate (R01716, EC 2.6.1.85). Catalysed by para-aminobenzoate synthetase: L9H27_03890.
- 4-Amino-4-deoxychorismate => 4-Aminobenzoate. 4-Amino-4-deoxychorismate <=> 4-Aminobenzoate + Pyruvate (R05553, EC 4.1.3.38). Catalysed by 4-amino-4-deoxychorismate lyase: L9H27_02050.
- THF-polyglutamate <=> THF-polyglutamate. ATP + THF-polyglutamate(n) + L-Glutamate <=> ADP + Orthophosphate + THF-polyglutamate(n+1) (R04241, EC 6.3.2.17). Catalysed by dihydrofolate synthase / folylpolyglutamate synthase: L9H27_02670.

[Compounds on the reference map, across all species]
GTP; Tetrahydrofolate; 5-Phospho-alpha-D-ribose 1-diphosphate; 4-Hydroxybenzoate; Chorismate; Glycolaldehyde; Dihydrobiopterin; Tetrahydrobiopterin; Dihydrofolate; Folate; 4-Aminobenzoate; Sepiapterin; Dihydropteroate; 5,6,7,8-Tetrahydromethanopterin; 6-(Hydroxymethyl)-7,8-dihydropterin; 2,5-Diamino-6-(5-phospho-D-ribosylamino)pyrimidin-4(3H)-one; Pyrimidodiazepine; 7,8-Dihydrobiopterin; THF-polyglutamate; 6-Pyruvoyltetrahydropterin; 6-Lactoyl-5,6,7,8-tetrahydropterin; 6-Hydroxymethyl-7,8-dihydropterin diphosphate; 7,8-Dihydroneopterin; 7,8-Dihydroneopterin 3'-triphosphate; Formamidopyrimidine nucleoside triphosphate; 2,5-Diaminopyrimidine nucleoside triphosphate; Molybdopterin; Dihydroneopterin phosphate; Neopterin; 7,8-Dihydromethanopterin; 2,5-Diamino-6-(5'-triphosphoryl-3',4'-trihydroxy-2'-oxopentyl)-amino-4-oxopyrimidine; Biopterin; THF-L-glutamate; 4-Amino-4-deoxychorismate; 4a-Hydroxytetrahydrobiopterin; 7-Cyano-7-carbaguanine; 7-Aminomethyl-7-carbaguanine; Molybdoenzyme molybdenum cofactor; Precursor Z; Tetrahydrosarcinapterin; Adenylated molybdopterin; Guanylyl molybdenum cofactor; 6-Carboxy-5,6,7,8-tetrahydropterin; 7-Carboxy-7-carbaguanine; L-threo-Tetrahydrobiopterin; 4-(beta-D-Ribofuranosyl)aniline 5'-phosphate; N-[(7,8-Dihydropterin-6-yl)methyl]-4-(beta-D-ribofuranosyl)aniline 5'-phosphate; 7,8-Dihydroneopterin 2'-phosphate; 7,8-Dihydroneopterin 2',3'-cyclic phosphate; 5,6,7,8-Tetrahydromonapterin; 7,8-Dihydromonapterin; 7,8-Dihydroxanthopterin; 7,8-Dihydromonapterin 3'-triphosphate; 4-(beta-D-Ribofuranosyl)phenol 5'-phosphate; (8S)-3',8-Cyclo-7,8-dihydroguanosine 5'-triphosphate; Cytidylyl molybdenum cofactor; Thio-molybdenum cofactor; 6-(1'-Hydroxy-2'-oxopropyl)-tetrahydropterin

[Related pathways]
- Purine metabolism; Benzoate degradation; Phenylalanine, tyrosine and tryptophan biosynthesis; One carbon pool by folate; Methane metabolism
